Isopentenyl diphosphate biosynthesis via DXP pathway in Paenibacillus crassostreae

Class: Isoprenoid biosynthesis. Proteins placed by automatic annotation (unreviewed entries).

Sub-pathway: isopentenyl diphosphate from 1-deoxy-D-xylulose 5-phosphate
Step 1 of 6: 1-deoxy-D-xylulose-5-phosphate reductoisomerase (EC 1.1.1.267). Genes: dxr (PNBC_04720, A0A167FMD3)
  2-C-methyl-D-erythritol 4-phosphate + NADP(+) = 1-deoxy-D-xylulose 5-phosphate + NADPH + H(+) [RHEA:13717]
Step 2 of 6: 2-C-methyl-D-erythritol 4-phosphate cytidylyltransferase (EC 2.7.7.60). Genes: ispD (PNBC_08985, A0A167E697)
  2-C-methyl-D-erythritol 4-phosphate + CTP + H(+) = 4-CDP-2-C-methyl-D-erythritol + diphosphate [RHEA:13429]
Step 3 of 6: 4-(cytidine 5'-diphospho)-2-C-methyl-D-erythritol kinase (EC 2.7.1.148). Genes: ipk (PNBC_20480, A0A167ALT9)
  4-CDP-2-C-methyl-D-erythritol + ATP = 4-CDP-2-C-methyl-D-erythritol 2-phosphate + ADP + H(+) [RHEA:18437]
Step 4 of 6: 2-C-methyl-D-erythritol 2,4-cyclodiphosphate synthase (EC 4.6.1.12). Genes: ispF (PNBC_08990, A0A167E6B2)
  4-CDP-2-C-methyl-D-erythritol 2-phosphate = 2-C-methyl-D-erythritol 2,4-cyclic diphosphate + CMP [RHEA:23864]
Step 5 of 6: (E)-4-hydroxy-3-methylbut-2-enyl-diphosphate synthase (flavodoxin) (EC 1.17.7.3). Genes: ispG (PNBC_08715, A0A167EDR8)
  (2E)-4-hydroxy-3-methylbut-2-enyl diphosphate + oxidized [flavodoxin] + H2O + 2 H(+) = 2-C-methyl-D-erythritol 2,4-cyclic diphosphate + reduced [flavodoxin] [RHEA:43604]
Step 6 of 6: 4-hydroxy-3-methylbut-2-enyl diphosphate reductase (EC 1.17.7.4). Genes: ispH (PNBC_00460, A0A167GSU7)
  dimethylallyl diphosphate + 2 oxidized [2Fe-2S]-[ferredoxin] + H2O = (2E)-4-hydroxy-3-methylbut-2-enyl diphosphate + 2 reduced [2Fe-2S]-[ferredoxin] + 2 H(+) [RHEA:24825]
  isopentenyl diphosphate + 2 oxidized [2Fe-2S]-[ferredoxin] + H2O = (2E)-4-hydroxy-3-methylbut-2-enyl diphosphate + 2 reduced [2Fe-2S]-[ferredoxin] + 2 H(+) [RHEA:24488]
